Transport, Outer Membrane in Sulfitobacter noctilucicola NB 77
Subsystem of EMBL GEMs Sulfitobacter noctilucicola NB 77, a genome-scale metabolic model of Sulfitobacter noctilucicola NB 77. It holds 20 reactions and 7 genes.
The model file names no subsystems; reactions are grouped by the subsystem or pathway that their identifiers have in BiGG, VMH, KEGG or MetaCyc, so a group may be only a fragment of its pathway.

1. Ketogluconate transport via diffusion  extracellular to periplasm
   2-Dehydro-D-gluconate [extracellular space] ⇌ 2-Dehydro-D-gluconate [periplasm]

2. 4-Hydroxybenzoate transport (extracellular)
   4-Hydroxybenzoate [extracellular space] ⇌ 4-Hydroxybenzoate [periplasm]
   Genes: WP_025053809.1 or WP_025054605.1

3. Adenosine transport via diffusion (extracellular to periplasm)
   Adenosine [extracellular space] ⇌ Adenosine [periplasm]

4. Arsenate transporter (extracellular to periplasm)
   Arsenate [extracellular space] ⇌ Arsenate [periplasm]
   Genes: WP_025053809.1 or WP_025054605.1

5. Butanol transport via diffusion (extracellular to periplasm)
   Butanol [extracellular space] ⇌ Butanol [periplasm]
   Genes: WP_025053809.1 or WP_025054605.1

6. Fe-enterobactin transport via ton system (extracellular)
   Fe-enterobactin [extracellular space] + H+ [periplasm] → H+ [cytosol] + Fe-enterobactin [periplasm]

7. Ferulate transport via diffusion  extracellular to periplasm
   Ferulate [extracellular space] ⇌ Ferulate [periplasm]

8. Guanine transport via diffusion (extracellular to periplasm)
   Guanine [extracellular space] ⇌ Guanine [periplasm]
   Genes: WP_025053809.1 or WP_025054605.1

9. 4-hydroxyphenylacetate transport via diffusion (extracellular to periplasm)
   4-Hydroxyphenylacetate [extracellular space] ⇌ 4-Hydroxyphenylacetate [periplasm]

10. Isobutyrate transport via diffusion (extracellular to periplasm)
   Isobutyrate [extracellular space] ⇌ Isobutyrate [periplasm]
   Genes: WP_025053809.1 or WP_025054605.1

11. KDO(2)-lipid IV A transport via vector (periplasm to extracellular)
   KDO(2)-lipid IV(A) [periplasm] → KDO(2)-lipid IV(A) [extracellular space]

12. Oxalate:Formate antiporter (extracellular to periplasm)
   Oxalate [extracellular space] ⇌ Oxalate [periplasm]
   Genes: WP_025053809.1 or WP_025054605.1

13. Salmochelin S4 Fe III transport via ton system extracellular
   H+ [periplasm] + Salmochelin-S4-Fe-III [extracellular space] → H+ [cytosol] + Salmochelin-S4-Fe-III [periplasm]

14. Toluene  outer membrane porin transport
   Toluene [extracellular space] ⇌ Toluene [periplasm]
   Genes: WP_025053809.1 or WP_025054605.1

15. Uridine transport via diffusion (extracellular to periplasm)
   Uridine [extracellular space] ⇌ Uridine [periplasm]

16. Vanillate transport via diffusion  extracellular to periplasm
   Vanillate [extracellular space] ⇌ Vanillate [periplasm]

17. Novobiocin transport via diffusion (extracellular to periplasm)
   Novobiocin [extracellular space] ⇌ Novobiocin [periplasm]
   Genes: none (spontaneous)

18. Novobiocin transport via TolC system
   H+ [periplasm] + Novobiocin [periplasm] → H+ [cytosol] + Novobiocin [extracellular space]
   Genes: (WP_025054589.1 and WP_025054590.1 and WP_025056282.1) or (WP_025054589.1 and WP_025056282.1 and WP_025056505.1) or (WP_025054590.1 and WP_025056282.1 and WP_025056504.1)

19. Rifampin transport via diffusion (extracellular to periplasm)
   Rifampin [extracellular space] ⇌ Rifampin [periplasm]
   Genes: none (spontaneous)

20. Rifampin transport via TolC system
   H+ [periplasm] + Rifampin [periplasm] → H+ [cytosol] + Rifampin [extracellular space]
   Genes: (WP_025054589.1 and WP_025054590.1 and WP_025056282.1) or (WP_025054589.1 and WP_025056282.1 and WP_025056505.1) or (WP_025054590.1 and WP_025056282.1 and WP_025056504.1)

Genes: WP_025053809.1, WP_025054605.1, WP_025054589.1, WP_025054590.1, WP_025056282.1, WP_025056505.1, WP_025056504.1